Organism: Natronomonas salsuginis. Proteins placed by automatic annotation (unreviewed entries).

Sub-pathway: L-glutamate 5-semialdehyde from L-glutamate
Step 1 of 2: glutamate 5-kinase (EC 2.7.2.11). Genes: proB (DM868_09635, A0A4V6XUM7)
  L-glutamate + ATP = L-glutamyl 5-phosphate + ADP [RHEA:14877]
Step 2 of 2: glutamate-5-semialdehyde dehydrogenase (EC 1.2.1.41). Genes: proA (DM868_09630, A0A4U5J985)
  L-glutamate 5-semialdehyde + phosphate + NADP(+) = L-glutamyl 5-phosphate + NADPH + H(+) [RHEA:19541]

Sub-pathway: L-proline from L-glutamate 5-semialdehyde
Step 1 of 1: pyrroline-5-carboxylate reductase (EC 1.5.1.2). Genes: proC (DM868_09640, A0A4U5JA32)
  L-proline + NAD(+) = (S)-1-pyrroline-5-carboxylate + NADH + 2 H(+) [RHEA:14105]
  L-proline + NADP(+) = (S)-1-pyrroline-5-carboxylate + NADPH + 2 H(+) [RHEA:14109]

Pathway: L-proline biosynthesis (amino-acid biosynthesis) in Natronomonas salsuginis.
